Hexose metabolism in Toxocara canis

Class: Carbohydrate metabolism. Proteins placed by automatic annotation (unreviewed entries).

Member: hexokinase (EC 2.7.1.1); glucokinase (EC 2.7.1.2). Genes: A0A183V408
  D-glucose + ATP = D-glucose 6-phosphate + ADP + H(+) [RHEA:17825]
  a D-hexose + ATP = a D-hexose 6-phosphate + ADP + H(+) [RHEA:22740]
Member: hexokinase (EC 2.7.1.1); glucokinase (EC 2.7.1.2). Genes: Hkdc1 (Tcan_10557, A0A0B2USB4), HK1 (Tcan_05023, A0A0B2V329), HK2 (Tcan_03391, A0A0B2VZ54), A0A183V2G5, A0A183VEL0
  D-glucose + ATP = D-glucose 6-phosphate + ADP + H(+) [RHEA:17825]
  a D-hexose + ATP = a D-hexose 6-phosphate + ADP + H(+) [RHEA:22740]
  D-fructose + ATP = D-fructose 6-phosphate + ADP + H(+) [RHEA:16125]
Member: hexokinase (EC 2.7.1.1); glucokinase (EC 2.7.1.2). Genes: HK2 (Tcan_13032, A0A0B2V1A9), HK2 (Tcan_17208, A0A0B2V9G8), Hk2 (Tcan_08324, A0A0B2VU05), A0A183V2Z9, A0A183V4B6, A0A183V6K0
  D-glucose + ATP = D-glucose 6-phosphate + ADP + H(+) [RHEA:17825]
  a D-hexose + ATP = a D-hexose 6-phosphate + ADP + H(+) [RHEA:22740]
  D-fructose + ATP = D-fructose 6-phosphate + ADP + H(+) [RHEA:16125]
  D-mannose + ATP = D-mannose 6-phosphate + ADP + H(+) [RHEA:11028]
Member: aldose 1-epimerase (EC 5.1.3.3). Genes: GALM (Tcan_17147, A0A0B2W0Z1)
  alpha-D-galactose = beta-D-galactose [RHEA:28675]
Other members. Genes: A0A183TUY2, A0A183URM6
